# Efferocytosis - Pseudomonas piscis
KEGG pathway ppii04148
Organism: Pseudomonas piscis (Prokaryotes > Bacteria > other Gammaproteobacteria > Pseudomonas)
Genes are placed on KEGG's reference pathway by orthology. The organism may not use every step.
Class: Cellular Processes > Transport and catabolism

[Genes]
* QL104_04385: type III PLP-dependent enzyme [K01581; EC 4.1.1.17]
* petA (QL104_25990): ubiquinol-cytochrome c reductase iron-sulfur subunit [K00411; EC 7.1.1.8]
